Carotenoid biosynthesis in Elizabethkingia occulta
Subsystem of 1867263.3 (emmamglass/ProbioticsAndWomensHealth), a genome-scale metabolic model of Elizabethkingia occulta. It holds 4 reactions and 2 genes.
The model file names no subsystems; reactions are grouped by the subsystem or pathway that their identifiers have in BiGG, VMH, KEGG or MetaCyc, so a group may be only a fragment of its pathway.
The model names genes by KEGG entries, such as emg:BBD33_08450. These are probably homologs, not this organism's own genes.

1. Prephytoene-Diphosphate Synthase, EC 2.5.1.32, 2.5.1.99
   2 Geranylgeranyl diphosphate -> PPi + H+ + Prephytoene diphosphate  (cytosol)
   Genes: emg:BBD33_08450

2. Prephytoene-Diphosphate Synthase, EC 2.5.1.32
   Prephytoene diphosphate <-> 15-cis-Phytoene + PPi + H+  (cytosol)
   Genes: emg:BBD33_08450

3. PSase, EC 2.5.1.32
   Prephytoene diphosphate <-> Phytoene + PPi + H+  (cytosol)
   Genes: emg:BBD33_08450

4. Lycopene Beta-Cyclase, EC 5.5.1.19
   Lycopene -> gamma-Carotene  (cytosol)
   Genes: taq:TO73_1252

Genes: emg:BBD33_08450, taq:TO73_1252